Thiamine diphosphate biosynthesis in Frateuria aurantia DSM 6220

Class: Cofactor biosynthesis. Proteins placed by automatic annotation (unreviewed entries).

Sub-pathway: thiamine diphosphate from thiamine phosphate
Step 1 of 1: thiamine-phosphate kinase (EC 2.7.4.16). Genes: thiL (Fraau_0456, H8L4B0)
  thiamine phosphate + ATP = thiamine diphosphate + ADP [RHEA:15913]

Not placed at a step:
Member: phosphomethylpyrimidine synthase (EC 4.1.99.17). Genes: thiC (Fraau_1514, H8L687)
  5-amino-1-(5-phospho-beta-D-ribosyl)imidazole + S-adenosyl-L-methionine = 4-amino-2-methyl-5-(phosphooxymethyl)pyrimidine + CO + 5'-deoxyadenosine + formate + L-methionine + 3 H(+) [RHEA:24840]
Member: thiazole synthase (EC 2.8.1.10). Genes: thiG (Fraau_1517, H8L690)
  [ThiS sulfur-carrier protein]-C-terminal-Gly-aminoethanethioate + 2-iminoacetate + 1-deoxy-D-xylulose 5-phosphate = [ThiS sulfur-carrier protein]-C-terminal Gly-Gly + 2-[(2R,5Z)-2-carboxy-4-methylthiazol-5(2H)-ylidene]ethyl phosphate + 2 H2O + H(+) [RHEA:26297]
Other members. Genes: Fraau_1519 (H8L692)
